Lipids in Tenacibaculum mesophilum DSM 13764
Subsystem of EMBL GEMs Tenacibaculum mesophilum DSM 13764, a genome-scale metabolic model of Tenacibaculum mesophilum DSM 13764. It holds 7 reactions and 7 genes.
The model file names no subsystems; reactions are grouped by the subsystem or pathway that their identifiers have in BiGG, VMH, KEGG or MetaCyc, so a group may be only a fragment of its pathway.

- Acetyl-CoA + Decanoyl CoA ⇌ 3-Oxododecanoyl-CoA + CoA in the cytosol. Acetyl CoA C acyltransferase  decanoyl CoA (EC 2.3.1.16), encoded by F9Y86_RS04175.
- Acetyl-CoA + Dodecanoyl CoA n C120CoA ⇌ 3-Oxotetradecanoyl-CoA + CoA in the cytosol. Acetyl CoA C acyltransferase  dodecanoyl CoA, encoded by F9Y86_RS04175.
- O2 + 2 2-Methylbutanoyl-CoA → 2 H2O + 2 Trans-2-Methylbut-2-enoyl-CoA in the cytosol. Acyl CoA dehydrogenase  2 methylbutnoyl CoA (EC 1.3.99.2), encoded by F9Y86_RS03970 or F9Y86_RS04185.
- NAD+ + Decanoyl CoA ⇌ Trans-Dec-2-enoyl-CoA + H+ + NADH in the cytosol. Acyl CoA dehydrogenase  decanoyl CoA (EC 1.1.1, 1.3.99.3), encoded by F9Y86_RS04755.
- NAD+ + Dodecanoyl CoA n C120CoA ⇌ H+ + NADH + Trans Dodec 2 enoyl CoA in the cytosol. Acyl CoA dehydrogenase  dodecanoyl CoA, encoded by F9Y86_RS04755.
- NAD+ + 3-Hydroxy-2-methylpropanoate → H+ + NADH + S Methylmalonate semialdehyde in the cytosol. 3 hydroxyacyl CoA dehydrogenase, encoded by F9Y86_RS04170.
- Acetyl-CoA + 17 H+ + 6 Malonyl-CoA + 12 NADPH → 6 CO2 + 7 CoA + 5 H2O + 12 NADP+ + Tetradecanoate (n-C14:0) in the cytosol. B-ketoacyl synthetase (n-C14:0) (EC 2.3.1.41), encoded by fabF and F9Y86_RS04610.